MapMan bin: RNA biosynthesis > RNA polymerase II-dependent transcription > transcription co-activation > MEDIATOR complex > tail module > component MED5/MED24/MED33
Species: Cardamine hirsuta
Database: MapMan bin assignment (PLAZA 5.0)
Identifier: 15.3.4.4.3.3
Parent bin: RNA biosynthesis > RNA polymerase II-dependent transcription > transcription co-activation > MEDIATOR complex > tail module

Genes assigned to this bin (2):
- CARHR143510
- CARHR099510
